Folate transport and metabolism - Terrilactibacillus sp. S3-3
KEGG pathway tei04981
Organism: Terrilactibacillus sp. S3-3 (Prokaryotes > Bacteria > Bacilli > Terrilactibacillus)
Derived from the reference map by orthology, which does not show that the pathway is active here.
Only part of this genome's gene assignments is listed here.
Class: Organismal Systems > Digestive system

[Genes]
  QS257_09000: 5-formyltetrahydrofolate cyclo-ligase [K01934; EC 6.3.3.2]
